Cytoskeleton organisation > microtubular network > microtubule dynamics > cortical microtubule organisation > Exocyst complex recruiting factor (VETH)
Musa acuminata, MapMan bin assignment (PLAZA 5.0)

Identifier: 20.1.5.4.1
Parent bin: Cytoskeleton organisation > microtubular network > microtubule dynamics > cortical microtubule organisation

Genes assigned to this bin (7):
Ma03_g23500, Ma05_g28450, Ma06_g27360, Ma07_g24590, Ma08_g30560, Ma09_g08370, Ma11_g24670
